One subsystem of Gut microbiome atlas model msp_0658, a genome-scale metabolic model of unclassified Bacteroides (metagenomic species pangenome msp_0658): 16 reactions.
The model file names no subsystems; reactions are grouped by the subsystem or pathway that their identifiers have in BiGG, VMH, KEGG or MetaCyc, so a group may be only a fragment of its pathway.

- 2 NAD + CoA + Mevalonic acid <=> 2 NADH + 2 H+ + HMG-CoA in the cytosol. (R)-Mevalonate:NAD+ oxidoreductase (CoA-acetylating) (EC 1.1.1.88), no gene assigned.
- ATP + 5-phosphomevalonate <=> ADP + 5-diphosphomevalonate in the cytosol. ATP:(R)-5-phosphomevalonate phosphotransferase (EC 2.7.4.2), no gene assigned.
- ATP + 5-diphosphomevalonate => ADP + Phosphate + CO2 + Isopentenyldiphosphate in the cytosol. ATP:(R)-5-diphosphomevalonate carboxy-lyase (dehydrating) (EC 4.1.1.33), no gene assigned.
- Isopentenyldiphosphate <=> DMAPP in the cytosol. Isopentenyl-diphosphate delta3-delta2-isomerase (EC 5.3.3.2), no gene assigned.
- Isopentenyldiphosphate + DMAPP => PPi + Geranyldiphosphate in the cytosol. Dimethylallyl-diphosphate:isopentenyl-diphosphate (EC 2.5.1.1, 2.5.1.10, 2.5.1.29), no gene assigned.
- Isopentenyldiphosphate + Geranyldiphosphate => PPi + Farnesyldiphosphate in the cytosol. Geranyl-diphosphate:isopentenyl-diphosphate geranyltrans-transferase (EC 2.5.1.1, 2.5.1.10, 2.5.1.29), no gene assigned.
- Isopentenyldiphosphate + Farnesyldiphosphate => PPi + Geranylgeranyl diphosphate in the cytosol. trans,trans-Farnesyl-diphosphate:isopentenyl-diphosphate (EC 2.5.1.29), no gene assigned.
- 3 Isopentenyldiphosphate + Farnesyldiphosphate => 3 PPi + all-trans-Hexaprenyl diphosphate in the cytosol. Hexaprenyl-pyrophosphate-synthase (EC 2.5.1.83), no gene assigned.
- 7 Isopentenyldiphosphate + trans,trans,cis-Geranylgeranyl diphosphate => 7 PPi + Bactoprenyl diphosphate in the cytosol. di-trans,poly-cis-Decaprenyl-diphosphate:isopentenyl-diphosphate (EC 2.5.1.31), no gene assigned.
- CTP + 2-C-methyl-D-erythritol4-phosphate <=> PPi + 4--cytidine5-diphospho-2-C-methyl-D-erythritol in the cytosol. CTP: 2-C-Methyl-D-erythritol 4-phosphate cytidylyltransferase (EC 2.7.7.60), no gene assigned.
- ATP + 4--cytidine5-diphospho-2-C-methyl-D-erythritol <=> ADP + 2-phospho-4--cytidine5-diphospho-2-C-methyl-D-erythritol in the cytosol. ATP: 4-(Cytidine 5'-diphospho)-2-C-methyl-D-erythritol (EC 2.7.1.148), no gene assigned.
- CMP + 2-C-methyl-D-erythritol2-4-cyclodiphosphate => 2-phospho-4--cytidine5-diphospho-2-C-methyl-D-erythritol in the cytosol. 2-Phospho-4-(cytidine 5'-diphospho)-2-C-methyl-D-erythritol (EC 4.6.1.12), no gene assigned.
- NADP + 2-C-methyl-D-erythritol4-phosphate <=> NADPH + H+ + 1-deoxy-D-xylulose5-phosphate in the cytosol. 1-Deoxy-D-xylulose-5-phosphate isomeroreductase (EC 1.1.1.267), no gene assigned.
- 2-C-methyl-D-erythritol2-4-cyclodiphosphate + 2 Reducedferredoxin <=> H2O + 1-Hydroxy-2-methyl-2-butenyl 4-diphosphate + 2 Oxidizedferredoxin in the cytosol. (E)-4-hydroxy-3-methylbut-2-en-1-yl-diphosphate:oxidized ferredoxinoxidoreductase (hydrating) (EC 1.17.7.1), no gene assigned.
- NADPH + H+ + 1-Hydroxy-2-methyl-2-butenyl 4-diphosphate => H2O + NADP + Isopentenyldiphosphate in the cytosol. isopentenyl-diphosphate:NAD(P)+ oxidoreductase (EC 1.17.1.2), no gene assigned.
- NADH + H+ + 1-Hydroxy-2-methyl-2-butenyl 4-diphosphate => H2O + NAD + DMAPP in the cytosol. 1-hydroxy-2-methyl-2-(E)-butenyl 4-diphosphate reductase (dmpp) (EC 1.17.1.2), no gene assigned.

Subsystem: Terpenoid backbone biosynthesis